Organism: Sphingobium vermicomposti. Proteins placed by automatic annotation (unreviewed entries).

Sub-pathway: 2-hydroxy-3-oxobutyl phosphate from D-ribulose 5-phosphate
Step 1 of 1: 3,4-dihydroxy-2-butanone-4-phosphate synthase (EC 4.1.99.12). Genes: ribB (FHS54_002634, A0A846MGU3)
  D-ribulose 5-phosphate = (2S)-2-hydroxy-3-oxobutyl phosphate + formate + H(+) [RHEA:18457]

Sub-pathway: 5-amino-6-(D-ribitylamino)uracil from GTP
Step 1 of 4: GTP cyclohydrolase II (EC 3.5.4.25). Genes: ribA (FHS54_000901, A0A846M1Z2)
  GTP + 4 H2O = 2,5-diamino-6-hydroxy-4-(5-phosphoribosylamino)-pyrimidine + formate + 2 phosphate + 3 H(+) [RHEA:23704]
Step 2 of 4: diaminohydroxyphosphoribosylaminopyrimidine deaminase (EC 3.5.4.26); 5-amino-6-(5-phosphoribosylamino)uracil reductase (EC 1.1.1.193). Genes: FHS54_002636 (A0A846M5W9)
  2,5-diamino-6-hydroxy-4-(5-phosphoribosylamino)-pyrimidine + H2O + H(+) = 5-amino-6-(5-phospho-D-ribosylamino)uracil + NH4(+) [RHEA:21868]
  5-amino-6-(5-phospho-D-ribitylamino)uracil + NADP(+) = 5-amino-6-(5-phospho-D-ribosylamino)uracil + NADPH + H(+) [RHEA:17845]

Sub-pathway: riboflavin from 2-hydroxy-3-oxobutyl phosphate and 5-amino-6-(D-ribitylamino)uracil
Step 1 of 2: 6,7-dimethyl-8-ribityllumazine synthase (EC 2.5.1.78). Genes: ribH (FHS54_002633, A0A846MBX7)
  (2S)-2-hydroxy-3-oxobutyl phosphate + 5-amino-6-(D-ribitylamino)uracil = 6,7-dimethyl-8-(1-D-ribityl)lumazine + phosphate + 2 H2O + H(+) [RHEA:26152]

Pathway: riboflavin biosynthesis (cofactor biosynthesis) in Sphingobium vermicomposti.
